Organism: Streptococcus gwangjuensis. Proteins placed by automatic annotation (unreviewed entries).

Member: pyridoxal 5'-phosphate synthase (glutamine hydrolyzing) (EC 4.3.3.6). Genes: pdxS (D7D53_02455, A0A387AZC4)
  aldehydo-D-ribose 5-phosphate + D-glyceraldehyde 3-phosphate + L-glutamine = pyridoxal 5'-phosphate + L-glutamate + phosphate + 3 H2O + H(+) [RHEA:31507]
Member: pyridoxal 5'-phosphate synthase (glutamine hydrolyzing) (EC 4.3.3.6); glutaminase (EC 3.5.1.2). Genes: pdxT (D7D53_02460, A0A387B0Z5)
  aldehydo-D-ribose 5-phosphate + D-glyceraldehyde 3-phosphate + L-glutamine = pyridoxal 5'-phosphate + L-glutamate + phosphate + 3 H2O + H(+) [RHEA:31507]
  L-glutamine + H2O = L-glutamate + NH4(+) [RHEA:15889]

Pathway: pyridoxal 5'-phosphate biosynthesis (cofactor biosynthesis) in Streptococcus gwangjuensis.
